A KEGG organism pathway
Organism: Stenotrophomonas forensis (Prokaryotes > Bacteria > other Gammaproteobacteria > Stenotrophomonas)
The steps and any description are KEGG's general ones. This genome's genes are matched to them by orthology.
Only part of this genome's gene assignments is listed here.

[Genes]
* ligA (K5L94_14555): DNA ligase (NAD+) [K01972; EC 6.5.1.2]
* polA (K5L94_21430): DNA polymerase I [K02335; EC 2.7.7.7]
* uvrD (K5L94_21465): ATP-dependent DNA helicase UvrD/PcrA/SRS2 [K03657; EC 5.6.2.4]
* K5L94_07935: excinuclease ABC subunit UvrA [K03701]
* uvrB (K5L94_07695): excinuclease ABC subunit B [K03702]
* uvrB (K5L94_07870): excinuclease ABC subunit B [K03702]
* uvrC (K5L94_07790): excinuclease ABC subunit C [K03703]
* mfd (K5L94_06725): transcription-repair coupling factor (superfamily II helicase) [K03723; EC 5.6.2.4]

The pathway described above: Nucleotide excision repair - Stenotrophomonas forensis
KEGG pathway sfoe03420
Class: Genetic Information Processing > Replication and repair
